Organism: Oceanisphaera arctica. Proteins placed by automatic annotation (unreviewed entries).

Member: UDP-glucose 4-epimerase (EC 5.1.3.2). Genes: UN63_16175 (A0A2P5TI25)
  UDP-alpha-D-glucose = UDP-alpha-D-galactose [RHEA:22168]

Pathway: galactose metabolism (carbohydrate metabolism) in Oceanisphaera arctica.
